Organism: Musa acuminata
Source: MapMan bin assignment (PLAZA 5.0)

Genes assigned to this bin (3):
- Ma05_g19180
- Ma09_g10310
- Ma07_g00640

MapMan bin: Cell cycle organisation > organellar DNA replication > single-stranded DNA (ssDNA) maintenance > ssDNA-binding protein (OSB)
Identifier: 13.5.5.2
Parent bin: Cell cycle organisation > organellar DNA replication > single-stranded DNA (ssDNA) maintenance
